EMBL GEMs Celeribacter indicus P73: Valine, leucine, and isoleucine metabolism
Organism: Celeribacter indicus P73
15 reactions and 14 genes.
The model file names no subsystems; reactions are grouped by the subsystem or pathway that their identifiers have in BiGG, VMH, KEGG or MetaCyc, so a group may be only a fragment of its pathway.

reaction | equation | compartment | EC | gene rule | PMID
Acetolactate synthase | H+ + 2 Pyruvate -> (S)-2-Acetolactate + CO2 | cytosol | 2.2.1.6 | WP_043870175.1 and WP_043870177.1 | -
Ketol-acid reductoisomerase (2,3-dihydroxy-3-methylbutanoate) | (R)-2,3-Dihydroxy-3-methylbutanoate + Nicotinamide adenine dinucleotide phosphate <-> (S)-2-Acetolactate + H+ + Nicotinamide adenine dinucleotide phosphate - reduced | cytosol | 1.1.1.86 | WP_043870560.1 | -
Dihydroxy-acid dehydratase (2,3-dihydroxy-3-methylbutanoate) | (R)-2,3-Dihydroxy-3-methylbutanoate -> 3-Methyl-2-oxobutanoate + H2O | cytosol | 4.2.1.9 | WP_043868212.1 or WP_043868364.1 | -
2-isopropylmalate synthase | 3-Methyl-2-oxobutanoate + Acetyl-CoA + H2O -> 3-Carboxy-3-hydroxy-4-methylpentanoate + Coenzyme A + H+ | cytosol | 2.3.3.13 | WP_043869821.1 or WP_043870745.1 | -
2-isopropylmalate hydratase | 2-Isopropylmaleate + H2O <-> 3-Carboxy-3-hydroxy-4-methylpentanoate | cytosol | 4.2.1.33 | WP_043867962.1 or (WP_043867962.1 and WP_043867963.1) | -
Valine transaminase | 2-Oxoglutarate + L-Valine <-> 3-Methyl-2-oxobutanoate + L-Glutamate | cytosol | 2.6.1.6 | WP_043868156.1 | -
Isoleucine transaminase | 2-Oxoglutarate + L-Isoleucine <-> (S)-3-Methyl-2-oxopentanoate + L-Glutamate | cytosol | 2.6.1.42 | WP_043868156.1 | -
Leucine transaminase (irreversible) | 4-Methyl-2-oxopentanoate + L-Glutamate -> 2-Oxoglutarate + L-Leucine | cytosol | 2.6.1.67 | WP_043868156.1 | -
3-isopropylmalate dehydrogenase | 3-Carboxy-2-hydroxy-4-methylpentanoate + Nicotinamide adenine dinucleotide -> 3-Carboxy-4-methyl-2-oxopentanoate + H+ + Nicotinamide adenine dinucleotide - reduced | cytosol | 1.1.1.85 | WP_043867969.1 | -
2-Oxo-4-methyl-3-carboxypentanoate decarboxylation | 3-Carboxy-4-methyl-2-oxopentanoate + H+ -> 4-Methyl-2-oxopentanoate + CO2 | cytosol | 1.1.1.85 | none (spontaneous) | -
3-isopropylmalate dehydratase | 3-Carboxy-2-hydroxy-4-methylpentanoate <-> 2-Isopropylmaleate + H2O | cytosol | 4.2.1.33 | WP_043867962.1 or (WP_043867962.1 and WP_043867963.1) | -
L-threonine deaminase | L-Threonine -> 2-Oxobutanoate + Ammonium | cytosol | 4.3.1.19 | WP_043868106.1 or WP_043868859.1 or WP_043872130.1 | -
2-aceto-2-hydroxybutanoate synthase | 2-Oxobutanoate + H+ + Pyruvate -> (S)-2-Aceto-2-hydroxybutanoate + CO2 | cytosol | 2.2.1.6 | WP_043870175.1 and WP_043870177.1 | -
Ketol-acid reductoisomerase (2-Acetolactate) | (S)-2-Aceto-2-hydroxybutanoate + H+ + Nicotinamide adenine dinucleotide phosphate - reduced <-> (R)-2,3-Dihydroxy-3-methylpentanoate + Nicotinamide adenine dinucleotide phosphate | cytosol | 1.1.1.86 | WP_043870560.1 | -
Dihydroxy-acid dehydratase (2,3-dihydroxy-3-methylpentanoate) | (R)-2,3-Dihydroxy-3-methylpentanoate -> (S)-3-Methyl-2-oxopentanoate + H2O | cytosol | 4.2.1.9 | WP_043868212.1 or WP_043868364.1 | -

Genes: WP_043870175.1, WP_043870177.1, WP_043868212.1, WP_043868364.1, WP_043868156.1, WP_043867969.1, WP_043867962.1, WP_043867963.1, WP_043869821.1, WP_043870745.1, WP_043870560.1, WP_043868106.1, WP_043868859.1, WP_043872130.1